Membrane Lipid Metabolism in Clostridium thermobutyricum DSM 4928
Subsystem of EMBL GEMs Clostridium thermobutyricum DSM 4928, a genome-scale metabolic model of Clostridium thermobutyricum DSM 4928. It holds 34 reactions and 12 genes.
The model file names no subsystems; reactions are grouped by the subsystem or pathway that their identifiers have in BiGG, VMH, KEGG or MetaCyc, so a group may be only a fragment of its pathway.

1. Acetyl-CoA C-acetyltransferase (ACACT1r), EC 2.3.1.9
   2 Acetyl-CoA ⇌ Acetoacetyl-CoA + CoA  (cytosol)
   Genes: WP_080022104.1

2. 3-hydroxyacyl-CoA dehydrogenase (acetoacetyl-CoA) (HACD1), EC 1.1.1.35
   Acetoacetyl-CoA + H+ + NADH ⇌ (S)-3-Hydroxybutanoyl-CoA + NAD+  (cytosol)
   Genes: WP_080021552.1

3. 3-hydroxyacyl-CoA dehydratase (3-hydroxybutanoyl-CoA) (ECOAH1), EC 4.2.1.55
   (S)-3-Hydroxybutanoyl-CoA ⇌ Crotonoyl-CoA + H2O  (cytosol)
   Genes: WP_002598781.1

4. Acyl-CoA dehydrogenase (butanoyl-CoA) (ACOAD1f), EC 1.3.99.3
   Butanoyl-CoA + FAD ⇌ Crotonoyl-CoA + FADH2  (cytosol)

5. 3-hydroxyacyl-CoA dehydrogenase (acetoacetyl-CoA) (HACD1i), EC 1.1.1.35
   (S)-3-Hydroxybutanoyl-CoA + NAD+ → Acetoacetyl-CoA + H+ + NADH  (cytosol)
   Genes: WP_080021895.1

6. Acetyl-CoA C-acyltransferase (butanoyl-CoA) (r) (ACACT2r), EC 2.3.1.9
   Acetyl-CoA + Butanoyl-CoA ⇌ 3-Oxohexanoyl-CoA + CoA  (cytosol)
   Genes: WP_080022104.1

7. 3-hydroxyacyl-CoA dehydrogenase (3-oxohexanoyl-CoA) (HACD2), EC 1.1.1.35
   3-Oxohexanoyl-CoA + H+ + NADH ⇌ (S)-3-Hydroxyhexanoyl-CoA + NAD+  (cytosol)
   Genes: WP_080021552.1

8. 3-hydroxyacyl-CoA dehydratase (3-hydroxyhexanoyl-CoA) (ECOAH2), EC 4.2.1.74
   (S)-3-Hydroxyhexanoyl-CoA ⇌ H2O + Trans-Hex-2-enoyl-CoA  (cytosol)
   Genes: WP_002598781.1

9. Acyl-CoA dehydrogenase (hexanoyl-CoA) (ACOAD2f), EC 1.3.99.3
   FAD + Hexanoyl-CoA (n-C6:0CoA) ⇌ FADH2 + Trans-Hex-2-enoyl-CoA  (cytosol)

10. 3-hydroxyacyl-CoA dehydrogenase (3-oxohexanoyl-CoA) (HACD2i), EC 1.1.1.35
   (S)-3-Hydroxyhexanoyl-CoA + NAD+ → 3-Oxohexanoyl-CoA + H+ + NADH  (cytosol)
   Genes: WP_080021895.1

11. Acetyl-CoA carboxylase (ACCOAC), EC 6.4.1.2
   Acetyl-CoA + ATP + Bicarbonate → ADP + H+ + Malonyl-CoA + Phosphate  (cytosol)
   Genes: WP_080022524.1 and WP_080022526.1 and WP_080022527.1 and WP_080022528.1

12. Malonyl-CoA-ACP transacylase (MCOATA), EC 2.3.1.86
   Acyl carrier protein + Malonyl-CoA ⇌ CoA + Malonyl-[acyl-carrier protein]  (cytosol)
   Genes: WP_002597495.1 and WP_080022522.1

13. Beta-ketoacyl-ACP synthase (KAS14), EC 2.3.1.86
   Acetyl-ACP + H+ + Malonyl-[acyl-carrier protein] → Acyl carrier protein + Acetoacetyl-ACP + CO2  (cytosol)
   Genes: WP_080022523.1

14. Acetyl-CoA ACP transacylase (ACOATA), EC 2.3.1.86
   Acyl carrier protein + Acetyl-CoA ⇌ Acetyl-ACP + CoA  (cytosol)
   Genes: WP_002597495.1 and WP_080022520.1

15. Beta-ketoacyl-ACP synthase (2) (KAS15), EC 2.3.1.180
   Acetyl-CoA + H+ + Malonyl-[acyl-carrier protein] → Acetoacetyl-ACP + CO2 + CoA  (cytosol)
   Genes: WP_080022520.1

16. 3-cis-2-trans-enoyl-CoA isomerase (CTECOAI6), EC 5.3.3.8
   Tetradecenoyl-CoA (n-C14:1CoA) ⇌ Trans-Tetradec-2-enoyl-CoA  (cytosol)
   Genes: WP_002598781.1 or WP_080021895.1

17. 3-hydroxyacyl-CoA dehydratase (3-hydroxytetradecanoyl-CoA) (ECOAH6), EC 4.2.1.74
   (S)-3-Hydroxytetradecanoyl-CoA ⇌ H2O + Trans-Tetradec-2-enoyl-CoA  (cytosol)
   Genes: WP_002598781.1

18. 3-cis-2-trans-enoyl-CoA isomerase (CTECOAI7), EC 5.3.3.8
   Hexadecenoyl-CoA (n-C16:1CoA) ⇌ Trans-Hexadec-2-enoyl-CoA  (cytosol)
   Genes: WP_002598781.1 or WP_080021895.1

19. 3-hydroxyacyl-CoA dehydratase (3-hydroxyhexadecanoyl-CoA) (ECOAH7), EC 4.2.1.74
   (S)-3-Hydroxyhexadecanoyl-CoA ⇌ H2O + Trans-Hexadec-2-enoyl-CoA  (cytosol)
   Genes: WP_002598781.1

20. 3-cis-2-trans-enoyl-CoA isomerase (CTECOAI8), EC 5.3.3.8
   Octadecenoyl-CoA (n-C18:1CoA) ⇌ Trans-Octadec-2-enoyl-CoA  (cytosol)
   Genes: WP_002598781.1 or WP_080021895.1

21. 3-hydroxyacyl-CoA dehydratase (3-hydroxyoctadecanoyl-CoA) (ECOAH8), EC 4.2.1.134
   (S)-3-Hydroxyoctadecanoyl-CoA ⇌ H2O + Trans-Octadec-2-enoyl-CoA  (cytosol)
   Genes: WP_002598781.1

22. 3-hydroxyacyl-CoA dehydratase (3-hydroxydecanoyl-CoA) (ECOAH4), EC 4.2.1.74
   (S)-3-Hydroxydecanoyl-CoA ⇌ Trans-Dec-2-enoyl-CoA + H2O  (cytosol)
   Genes: WP_002598781.1

23. 3-hydroxyacyl-CoA dehydrogenase (3-oxooctanoyl-CoA) (HACD3), EC 1.1.1.35
   3-Oxooctanoyl-CoA + H+ + NADH ⇌ (S)-3-Hydroxyoctanoyl-CoA + NAD+  (cytosol)
   Genes: WP_080021552.1

24. 3-hydroxyacyl-CoA dehydrogenase (3-oxooctanoyl-CoA) (HACD3i), EC 1.1.1.35
   (S)-3-Hydroxyoctanoyl-CoA + NAD+ → 3-Oxooctanoyl-CoA + H+ + NADH  (cytosol)
   Genes: WP_080021895.1

25. 3-hydroxyacyl-CoA dehydrogenase (3-oxodecanoyl-CoA) (HACD4), EC 1.1.1.35
   3-Oxodecanoyl-CoA + H+ + NADH ⇌ (S)-3-Hydroxydecanoyl-CoA + NAD+  (cytosol)
   Genes: WP_080021552.1

26. 3-hydroxyacyl-CoA dehydrogenase (3-oxodecanoyl-CoA) (HACD4i), EC 1.1.1.35
   (S)-3-Hydroxydecanoyl-CoA + NAD+ → 3-Oxodecanoyl-CoA + H+ + NADH  (cytosol)
   Genes: WP_080021895.1

27. 3-hydroxyacyl-CoA dehydrogenase (3-oxododecanoyl-CoA) (HACD5), EC 1.1.1.35
   3-Oxododecanoyl-CoA + H+ + NADH ⇌ (S)-3-Hydroxydodecanoyl-CoA + NAD+  (cytosol)
   Genes: WP_080021552.1

28. 3-hydroxyacyl-CoA dehydrogenase (3-oxododecanoyl-CoA) (HACD5i), EC 1.1.1.35
   (S)-3-Hydroxydodecanoyl-CoA + NAD+ → 3-Oxododecanoyl-CoA + H+ + NADH  (cytosol)
   Genes: WP_080021895.1

29. 3-hydroxyacyl-CoA dehydrogenase (3-oxotetradecanoyl-CoA) (HACD6), EC 1.1.1.35
   3-Oxotetradecanoyl-CoA + H+ + NADH ⇌ (S)-3-Hydroxytetradecanoyl-CoA + NAD+  (cytosol)
   Genes: WP_080021552.1

30. 3-hydroxyacyl-CoA dehydrogenase (3-oxotetradecanoyl-CoA) (HACD6i), EC 1.1.1.35
   (S)-3-Hydroxytetradecanoyl-CoA + NAD+ → 3-Oxotetradecanoyl-CoA + H+ + NADH  (cytosol)
   Genes: WP_080021895.1

31. 3-hydroxyacyl-CoA dehydrogenase (3-oxohexadecanoyl-CoA) (HACD7), EC 1.1.1.35
   3-Oxohexadecanoyl-CoA + H+ + NADH ⇌ (S)-3-Hydroxyhexadecanoyl-CoA + NAD+  (cytosol)
   Genes: WP_080021552.1

32. 3-hydroxyacyl-CoA dehydrogenase (3-oxohexadecanoyl-CoA) (HACD7i), EC 1.1.1.35
   (S)-3-Hydroxyhexadecanoyl-CoA + NAD+ → 3-Oxohexadecanoyl-CoA + H+ + NADH  (cytosol)
   Genes: WP_080021895.1

33. 3-hydroxyacyl-CoA dehydrogenase (3-oxooctadecanoyl-CoA), peroxisomal (HACD8), EC 1.1.1.35
   3-Oxooctadecanoyl-CoA + H+ + NADH ⇌ (S)-3-Hydroxyoctadecanoyl-CoA + NAD+  (cytosol)
   Genes: WP_080021552.1

34. 3-hydroxyacyl-CoA dehydrogenase (3-oxooctadecanoyl-CoA) (HACD8i), EC 1.1.1.35
   (S)-3-Hydroxyoctadecanoyl-CoA + NAD+ → 3-Oxooctadecanoyl-CoA + H+ + NADH  (cytosol)
   Genes: WP_080021895.1

Genes: WP_080022104.1, WP_080022524.1, WP_080022526.1, WP_080022527.1, WP_080022528.1, WP_002597495.1, WP_080022520.1, WP_002598781.1, WP_080021895.1, WP_080021552.1, WP_080022523.1, WP_080022522.1